L-phenylalanine biosynthesis in Shewanella halifaxensis HAW-EB4

Class: Amino-acid biosynthesis. Proteins placed by automatic annotation (unreviewed entries).

Sub-pathway: phenylpyruvate from prephenate
Step 1 of 1: prephenate dehydratase (EC 4.2.1.51). Genes: Shal_1107 (B0TJ85)
  prephenate + H(+) = 3-phenylpyruvate + CO2 + H2O [RHEA:21648]
